One subsystem of ecModel_batch_improved (Yeast-Species-GEMs, ec_Tetrapisispora_blattae_GEM), a genome-scale metabolic model of Henningerozyma blattae: 224 reactions and 21 genes (part 2 of 2).

123. PI 3-P phosphatase (1-18:0, 2-18:1), cytoplasm, EC 3.1.3.-, 3.1.3.36, 3.1.3.64
   H2O + 1-phosphatidyl-1D-myo-inositol 3-phosphate (1-18:0, 2-18:1) => phosphate + 1-phosphatidyl-1D-myo-inositol (1-18:0, 2-18:1)  (cytoplasm)
   Genes: I2H614_TETBL or I2H9W8_TETBL or I2GXX5_TETBL or I2H1V7_TETBL

124. PI 3,5-P2 phosphatase (1-18:1, 2-18:1), cytoplasm, EC 3.1.3.-, 3.1.3.36
   H2O + 1-phosphatidyl-1D-myo-inositol 3,5-bisphosphate (1-18:1, 2-18:1) => phosphate + 1-phosphatidyl-1D-myo-inositol 3-phosphate (1-18:1, 2-18:1)  (cytoplasm)
   Genes: I2H9W8_TETBL or I2GXX5_TETBL or I2H1V7_TETBL

125. PI 3-P phosphatase (1-18:1, 2-18:1), cytoplasm, EC 3.1.3.-, 3.1.3.36, 3.1.3.64
   H2O + 1-phosphatidyl-1D-myo-inositol 3-phosphate (1-18:1, 2-18:1) => phosphate + 1-phosphatidyl-1D-myo-inositol (1-18:1, 2-18:1)  (cytoplasm)
   Genes: I2H614_TETBL or I2H9W8_TETBL or I2GXX5_TETBL or I2H1V7_TETBL

126. PI 4,5-P2 phosphatase (1-16:0, 2-16:1), cytoplasm, EC 3.1.3.-, 3.1.3.36
   H2O + 1-phosphatidyl-1D-myo-inositol 4,5-bisphosphate (1-16:0, 2-16:1) => phosphate + 1-phosphatidyl-1D-myo-inositol 4-phosphate (1-16:0, 2-16:1)  (cytoplasm)
   Genes: I2H9W8_TETBL or I2GXX5_TETBL or I2H1V7_TETBL

127. PI 4-P phosphatase (1-16:0, 2-16:1), cytoplasm, EC 3.1.3.-, 3.1.3.36
   H2O + 1-phosphatidyl-1D-myo-inositol 4-phosphate (1-16:0, 2-16:1) => phosphate + 1-phosphatidyl-1D-myo-inositol (1-16:0, 2-16:1)  (cytoplasm)
   Genes: I2H9W8_TETBL or I2GXX5_TETBL or I2H1V7_TETBL

128. PI 4,5-P2 phosphatase (1-16:1, 2-16:1), cytoplasm, EC 3.1.3.-, 3.1.3.36
   H2O + 1-phosphatidyl-1D-myo-inositol 4,5-bisphosphate (1-16:1, 2-16:1) => phosphate + 1-phosphatidyl-1D-myo-inositol 4-phosphate (1-16:1, 2-16:1)  (cytoplasm)
   Genes: I2H9W8_TETBL or I2GXX5_TETBL or I2H1V7_TETBL

129. PI 4-P phosphatase (1-16:1, 2-16:1), cytoplasm, EC 3.1.3.-, 3.1.3.36
   H2O + 1-phosphatidyl-1D-myo-inositol 4-phosphate (1-16:1, 2-16:1) => phosphate + 1-phosphatidyl-1D-myo-inositol (1-16:1, 2-16:1)  (cytoplasm)
   Genes: I2H9W8_TETBL or I2GXX5_TETBL or I2H1V7_TETBL

130. PI 4,5-P2 phosphatase (1-18:0, 2-16:1), cytoplasm, EC 3.1.3.-, 3.1.3.36
   H2O + 1-phosphatidyl-1D-myo-inositol 4,5-bisphosphate (1-18:0, 2-16:1) => phosphate + 1-phosphatidyl-1D-myo-inositol 4-phosphate (1-18:0, 2-16:1)  (cytoplasm)
   Genes: I2H9W8_TETBL or I2GXX5_TETBL or I2H1V7_TETBL

131. PI 4-P phosphatase (1-18:0, 2-16:1), cytoplasm, EC 3.1.3.-, 3.1.3.36
   H2O + 1-phosphatidyl-1D-myo-inositol 4-phosphate (1-18:0, 2-16:1) => phosphate + 1-phosphatidyl-1D-myo-inositol (1-18:0, 2-16:1)  (cytoplasm)
   Genes: I2H9W8_TETBL or I2GXX5_TETBL or I2H1V7_TETBL

132. PI 4,5-P2 phosphatase (1-18:1, 2-16:1), cytoplasm, EC 3.1.3.-, 3.1.3.36
   H2O + 1-phosphatidyl-1D-myo-inositol 4,5-bisphosphate (1-18:1, 2-16:1) => phosphate + 1-phosphatidyl-1D-myo-inositol 4-phosphate (1-18:1, 2-16:1)  (cytoplasm)
   Genes: I2H9W8_TETBL or I2GXX5_TETBL or I2H1V7_TETBL

133. PI 4-P phosphatase (1-18:1, 2-16:1), cytoplasm, EC 3.1.3.-, 3.1.3.36
   H2O + 1-phosphatidyl-1D-myo-inositol 4-phosphate (1-18:1, 2-16:1) => phosphate + 1-phosphatidyl-1D-myo-inositol (1-18:1, 2-16:1)  (cytoplasm)
   Genes: I2H9W8_TETBL or I2GXX5_TETBL or I2H1V7_TETBL

134. PI 4,5-P2 phosphatase (1-16:0, 2-18:1), cytoplasm, EC 3.1.3.-, 3.1.3.36
   H2O + 1-phosphatidyl-1D-myo-inositol 4,5-bisphosphate (1-16:0, 2-18:1) => phosphate + 1-phosphatidyl-1D-myo-inositol 4-phosphate (1-16:0, 2-18:1)  (cytoplasm)
   Genes: I2H9W8_TETBL or I2GXX5_TETBL or I2H1V7_TETBL

135. PI 4-P phosphatase (1-16:0, 2-18:1), cytoplasm, EC 3.1.3.-, 3.1.3.36
   H2O + 1-phosphatidyl-1D-myo-inositol 4-phosphate (1-16:0, 2-18:1) => phosphate + 1-phosphatidyl-1D-myo-inositol (1-16:0, 2-18:1)  (cytoplasm)
   Genes: I2H9W8_TETBL or I2GXX5_TETBL or I2H1V7_TETBL

136. PI 4,5-P2 phosphatase (1-16:1, 2-18:1), cytoplasm, EC 3.1.3.-, 3.1.3.36
   H2O + 1-phosphatidyl-1D-myo-inositol 4,5-bisphosphate (1-16:1, 2-18:1) => phosphate + 1-phosphatidyl-1D-myo-inositol 4-phosphate (1-16:1, 2-18:1)  (cytoplasm)
   Genes: I2H9W8_TETBL or I2GXX5_TETBL or I2H1V7_TETBL

137. PI 4-P phosphatase (1-16:1, 2-18:1), cytoplasm, EC 3.1.3.-, 3.1.3.36
   H2O + 1-phosphatidyl-1D-myo-inositol 4-phosphate (1-16:1, 2-18:1) => phosphate + 1-phosphatidyl-1D-myo-inositol (1-16:1, 2-18:1)  (cytoplasm)
   Genes: I2H9W8_TETBL or I2GXX5_TETBL or I2H1V7_TETBL

138. PI 4,5-P2 phosphatase (1-18:0, 2-18:1), cytoplasm, EC 3.1.3.-, 3.1.3.36
   H2O + 1-phosphatidyl-1D-myo-inositol 4,5-bisphosphate (1-18:0, 2-18:1) => phosphate + 1-phosphatidyl-1D-myo-inositol 4-phosphate (1-18:0, 2-18:1)  (cytoplasm)
   Genes: I2H9W8_TETBL or I2GXX5_TETBL or I2H1V7_TETBL

139. PI 4-P phosphatase (1-18:0, 2-18:1), cytoplasm, EC 3.1.3.-, 3.1.3.36
   H2O + 1-phosphatidyl-1D-myo-inositol 4-phosphate (1-18:0, 2-18:1) => phosphate + 1-phosphatidyl-1D-myo-inositol (1-18:0, 2-18:1)  (cytoplasm)
   Genes: I2H9W8_TETBL or I2GXX5_TETBL or I2H1V7_TETBL

140. PI 4,5-P2 phosphatase (1-18:1, 2-18:1), cytoplasm, EC 3.1.3.-, 3.1.3.36
   H2O + 1-phosphatidyl-1D-myo-inositol 4,5-bisphosphate (1-18:1, 2-18:1) => phosphate + 1-phosphatidyl-1D-myo-inositol 4-phosphate (1-18:1, 2-18:1)  (cytoplasm)
   Genes: I2H9W8_TETBL or I2GXX5_TETBL or I2H1V7_TETBL

141. PI 4-P phosphatase (1-18:1, 2-18:1), cytoplasm, EC 3.1.3.-, 3.1.3.36
   H2O + 1-phosphatidyl-1D-myo-inositol 4-phosphate (1-18:1, 2-18:1) => phosphate + 1-phosphatidyl-1D-myo-inositol (1-18:1, 2-18:1)  (cytoplasm)
   Genes: I2H9W8_TETBL or I2GXX5_TETBL or I2H1V7_TETBL

142. PI 4,5-P2 phosphatase (1-16:0, 2-16:1), ER membrane, EC 3.1.3.36
   H2O + 1-phosphatidyl-1D-myo-inositol 4,5-bisphosphate (1-16:0, 2-16:1) => phosphate + 1-phosphatidyl-1D-myo-inositol 4-phosphate (1-16:0, 2-16:1)  (endoplasmic reticulum membrane)
   Genes: I2H5I1_TETBL

143. PI 4-P phosphatase (1-16:0, 2-16:1), ER membrane, EC 3.1.3.-
   H2O + 1-phosphatidyl-1D-myo-inositol 4-phosphate (1-16:0, 2-16:1) => phosphate + 1-phosphatidyl-1D-myo-inositol (1-16:0, 2-16:1)  (endoplasmic reticulum membrane)
   Genes: I2H3A7_TETBL

144. PI 4,5-P2 phosphatase (1-16:1, 2-16:1), ER membrane, EC 3.1.3.36
   H2O + 1-phosphatidyl-1D-myo-inositol 4,5-bisphosphate (1-16:1, 2-16:1) => phosphate + 1-phosphatidyl-1D-myo-inositol 4-phosphate (1-16:1, 2-16:1)  (endoplasmic reticulum membrane)
   Genes: I2H5I1_TETBL

145. PI 4-P phosphatase (1-16:1, 2-16:1), ER membrane, EC 3.1.3.-
   H2O + 1-phosphatidyl-1D-myo-inositol 4-phosphate (1-16:1, 2-16:1) => phosphate + 1-phosphatidyl-1D-myo-inositol (1-16:1, 2-16:1)  (endoplasmic reticulum membrane)
   Genes: I2H3A7_TETBL

146. PI 4,5-P2 phosphatase (1-18:0, 2-16:1), ER membrane, EC 3.1.3.36
   H2O + 1-phosphatidyl-1D-myo-inositol 4,5-bisphosphate (1-18:0, 2-16:1) => phosphate + 1-phosphatidyl-1D-myo-inositol 4-phosphate (1-18:0, 2-16:1)  (endoplasmic reticulum membrane)
   Genes: I2H5I1_TETBL

147. PI 4-P phosphatase (1-18:0, 2-16:1), ER membrane, EC 3.1.3.-
   H2O + 1-phosphatidyl-1D-myo-inositol 4-phosphate (1-18:0, 2-16:1) => phosphate + 1-phosphatidyl-1D-myo-inositol (1-18:0, 2-16:1)  (endoplasmic reticulum membrane)
   Genes: I2H3A7_TETBL

148. PI 4,5-P2 phosphatase (1-18:1, 2-16:1), ER membrane, EC 3.1.3.36
   H2O + 1-phosphatidyl-1D-myo-inositol 4,5-bisphosphate (1-18:1, 2-16:1) => phosphate + 1-phosphatidyl-1D-myo-inositol 4-phosphate (1-18:1, 2-16:1)  (endoplasmic reticulum membrane)
   Genes: I2H5I1_TETBL

149. PI 4-P phosphatase (1-18:1, 2-16:1), ER membrane, EC 3.1.3.-
   H2O + 1-phosphatidyl-1D-myo-inositol 4-phosphate (1-18:1, 2-16:1) => phosphate + 1-phosphatidyl-1D-myo-inositol (1-18:1, 2-16:1)  (endoplasmic reticulum membrane)
   Genes: I2H3A7_TETBL

150. PI 4,5-P2 phosphatase (1-16:0, 2-18:1), ER membrane, EC 3.1.3.36
   H2O + 1-phosphatidyl-1D-myo-inositol 4,5-bisphosphate (1-16:0, 2-18:1) => phosphate + 1-phosphatidyl-1D-myo-inositol 4-phosphate (1-16:0, 2-18:1)  (endoplasmic reticulum membrane)
   Genes: I2H5I1_TETBL

151. PI 4-P phosphatase (1-16:0, 2-18:1), ER membrane, EC 3.1.3.-
   H2O + 1-phosphatidyl-1D-myo-inositol 4-phosphate (1-16:0, 2-18:1) => phosphate + 1-phosphatidyl-1D-myo-inositol (1-16:0, 2-18:1)  (endoplasmic reticulum membrane)
   Genes: I2H3A7_TETBL

152. PI 4,5-P2 phosphatase (1-16:1, 2-18:1), ER membrane, EC 3.1.3.36
   H2O + 1-phosphatidyl-1D-myo-inositol 4,5-bisphosphate (1-16:1, 2-18:1) => phosphate + 1-phosphatidyl-1D-myo-inositol 4-phosphate (1-16:1, 2-18:1)  (endoplasmic reticulum membrane)
   Genes: I2H5I1_TETBL

153. PI 4-P phosphatase (1-16:1, 2-18:1), ER membrane, EC 3.1.3.-
   H2O + 1-phosphatidyl-1D-myo-inositol 4-phosphate (1-16:1, 2-18:1) => phosphate + 1-phosphatidyl-1D-myo-inositol (1-16:1, 2-18:1)  (endoplasmic reticulum membrane)
   Genes: I2H3A7_TETBL

154. PI 4,5-P2 phosphatase (1-18:0, 2-18:1), ER membrane, EC 3.1.3.36
   H2O + 1-phosphatidyl-1D-myo-inositol 4,5-bisphosphate (1-18:0, 2-18:1) => phosphate + 1-phosphatidyl-1D-myo-inositol 4-phosphate (1-18:0, 2-18:1)  (endoplasmic reticulum membrane)
   Genes: I2H5I1_TETBL

155. PI 4-P phosphatase (1-18:0, 2-18:1), ER membrane, EC 3.1.3.-
   H2O + 1-phosphatidyl-1D-myo-inositol 4-phosphate (1-18:0, 2-18:1) => phosphate + 1-phosphatidyl-1D-myo-inositol (1-18:0, 2-18:1)  (endoplasmic reticulum membrane)
   Genes: I2H3A7_TETBL

156. PI 4,5-P2 phosphatase (1-18:1, 2-18:1), ER membrane, EC 3.1.3.36
   H2O + 1-phosphatidyl-1D-myo-inositol 4,5-bisphosphate (1-18:1, 2-18:1) => phosphate + 1-phosphatidyl-1D-myo-inositol 4-phosphate (1-18:1, 2-18:1)  (endoplasmic reticulum membrane)
   Genes: I2H5I1_TETBL

157. PI 4-P phosphatase (1-18:1, 2-18:1), ER membrane, EC 3.1.3.-
   H2O + 1-phosphatidyl-1D-myo-inositol 4-phosphate (1-18:1, 2-18:1) => phosphate + 1-phosphatidyl-1D-myo-inositol (1-18:1, 2-18:1)  (endoplasmic reticulum membrane)
   Genes: I2H3A7_TETBL

158. 4PP-IP5 pyrophosphorylation to 4,5-PP2-IP4 (No1)
   4-diphospho-1D-myo-inositol pentakisphosphate + ATP + 2 H+ + 7.8468e-07 prot_I2H8Y8 => 4,5-bis(diphospho)-1D-myo-inositol tetrakisphosphate + ADP + H2O  (cytoplasm)
   Genes: I2H8Y8_TETBL

159. 5-diphosphoinositol-1,2,3,4,6-pentakisphosphate synthase (No1)
   ATP + H+ + myo-inositol hexakisphosphate + 7.8468e-07 prot_I2H8Y8 => 5-diphospho-1D-myo-inositol pentakisphosphate + ADP  (cytoplasm)
   Genes: I2H8Y8_TETBL

160. 6PP-IP5 pyrophosphorylation to 5,6-PP2-IP4 (No1)
   6-diphospho-1D-myo-inositol pentakisphosphate + ATP + 2 H+ + 7.8468e-07 prot_I2H8Y8 => 5,6-bis(diphospho)-1D-myo-inositol tetrakisphosphate + ADP + H2O  (cytoplasm)
   Genes: I2H8Y8_TETBL

161. diphosphoinositol-1,3,4,6-tetrakisphosphate synthase (No1)
   ATP + 5 H+ + myo-inositol 1,3,4,5,6-pentakisphosphate + 2 phosphate + 7.8468e-07 prot_I2H8Y8 => 5,6-bis(diphospho)-1D-myo-inositol tetrakisphosphate + ADP + 2 H2O  (cytoplasm)
   Genes: I2H8Y8_TETBL

162. myo-inositol 1-phosphatase (arm)
   1D-myo-inositol 1-phosphate + H2O => pmet_r_0757  (cytoplasm)
   Genes: I2GXF9_TETBL or I2GXF4_TETBL

163. myo-inositol 1-phosphatase (No1)
   pmet_r_0757 + 0.0005787 prot_I2GXF9 => myo-inositol + phosphate  (cytoplasm)
   Genes: I2GXF9_TETBL

164. myo-inositol 1-phosphatase (No2)
   pmet_r_0757 + 0.0005787 prot_I2GXF4 => myo-inositol + phosphate  (cytoplasm)
   Genes: I2GXF4_TETBL

165. phosphatidylinositol 3-kinase (1-16:0, 2-16:1), vacuolar membrane (No1)
   1-phosphatidyl-1D-myo-inositol (1-16:0, 2-16:1) [vacuolar membrane] + ATP [vacuolar membrane] + 0.00035088 prot_I2GWF6 [cytoplasm] + 0.00035088 prot_I2H7M2 [cytoplasm] => H+ [vacuolar membrane] + ADP [vacuolar membrane] + 1-phosphatidyl-1D-myo-inositol 3-phosphate (1-16:0, 2-16:1) [vacuolar membrane]
   Genes: I2GWF6_TETBL and I2H7M2_TETBL

166. PI 3-P 5-kinase (1-16:0, 2-16:1), vacuolar membrane, EC 2.7.1.150
   ATP + 1-phosphatidyl-1D-myo-inositol 3-phosphate (1-16:0, 2-16:1) => H+ + ADP + 1-phosphatidyl-1D-myo-inositol 3,5-bisphosphate (1-16:0, 2-16:1)  (vacuolar membrane)
   Genes: I2GXE2_TETBL

167. phosphatidylinositol 3-kinase (1-16:1, 2-16:1), vacuolar membrane (No1)
   ATP [vacuolar membrane] + 1-phosphatidyl-1D-myo-inositol (1-16:1, 2-16:1) [vacuolar membrane] + 0.00035088 prot_I2GWF6 [cytoplasm] + 0.00035088 prot_I2H7M2 [cytoplasm] => H+ [vacuolar membrane] + ADP [vacuolar membrane] + 1-phosphatidyl-1D-myo-inositol 3-phosphate (1-16:1, 2-16:1) [vacuolar membrane]
   Genes: I2GWF6_TETBL and I2H7M2_TETBL

168. PI 3-P 5-kinase (1-16:1, 2-16:1), vacuolar membrane, EC 2.7.1.150
   ATP + 1-phosphatidyl-1D-myo-inositol 3-phosphate (1-16:1, 2-16:1) => H+ + ADP + 1-phosphatidyl-1D-myo-inositol 3,5-bisphosphate (1-16:1, 2-16:1)  (vacuolar membrane)
   Genes: I2GXE2_TETBL

169. phosphatidylinositol 3-kinase (1-18:0, 2-16:1), vacuolar membrane (No1)
   ATP [vacuolar membrane] + 1-phosphatidyl-1D-myo-inositol (1-18:0, 2-16:1) [vacuolar membrane] + 0.00035088 prot_I2GWF6 [cytoplasm] + 0.00035088 prot_I2H7M2 [cytoplasm] => H+ [vacuolar membrane] + ADP [vacuolar membrane] + 1-phosphatidyl-1D-myo-inositol 3-phosphate (1-18:0, 2-16:1) [vacuolar membrane]
   Genes: I2GWF6_TETBL and I2H7M2_TETBL

170. PI 3-P 5-kinase (1-18:0, 2-16:1), vacuolar membrane, EC 2.7.1.150
   ATP + 1-phosphatidyl-1D-myo-inositol 3-phosphate (1-18:0, 2-16:1) => H+ + ADP + 1-phosphatidyl-1D-myo-inositol 3,5-bisphosphate (1-18:0, 2-16:1)  (vacuolar membrane)
   Genes: I2GXE2_TETBL

171. phosphatidylinositol 3-kinase (1-18:1, 2-16:1), vacuolar membrane (No1)
   ATP [vacuolar membrane] + 1-phosphatidyl-1D-myo-inositol (1-18:1, 2-16:1) [vacuolar membrane] + 0.00035088 prot_I2GWF6 [cytoplasm] + 0.00035088 prot_I2H7M2 [cytoplasm] => H+ [vacuolar membrane] + ADP [vacuolar membrane] + 1-phosphatidyl-1D-myo-inositol 3-phosphate (1-18:1, 2-16:1) [vacuolar membrane]
   Genes: I2GWF6_TETBL and I2H7M2_TETBL

172. PI 3-P 5-kinase (1-18:1, 2-16:1), vacuolar membrane, EC 2.7.1.150
   ATP + 1-phosphatidyl-1D-myo-inositol 3-phosphate (1-18:1, 2-16:1) => H+ + ADP + 1-phosphatidyl-1D-myo-inositol 3,5-bisphosphate (1-18:1, 2-16:1)  (vacuolar membrane)
   Genes: I2GXE2_TETBL

173. phosphatidylinositol 3-kinase (1-16:0, 2-18:1), vacuolar membrane (No1)
   ATP [vacuolar membrane] + 1-phosphatidyl-1D-myo-inositol (1-16:0, 2-18:1) [vacuolar membrane] + 0.00035088 prot_I2GWF6 [cytoplasm] + 0.00035088 prot_I2H7M2 [cytoplasm] => H+ [vacuolar membrane] + ADP [vacuolar membrane] + 1-phosphatidyl-1D-myo-inositol 3-phosphate (1-16:0, 2-18:1) [vacuolar membrane]
   Genes: I2GWF6_TETBL and I2H7M2_TETBL

174. PI 3-P 5-kinase (1-16:0, 2-18:1), vacuolar membrane, EC 2.7.1.150
   ATP + 1-phosphatidyl-1D-myo-inositol 3-phosphate (1-16:0, 2-18:1) => H+ + ADP + 1-phosphatidyl-1D-myo-inositol 3,5-bisphosphate (1-16:0, 2-18:1)  (vacuolar membrane)
   Genes: I2GXE2_TETBL

175. phosphatidylinositol 3-kinase (1-16:1, 2-18:1), vacuolar membrane (No1)
   ATP [vacuolar membrane] + 1-phosphatidyl-1D-myo-inositol (1-16:1, 2-18:1) [vacuolar membrane] + 0.00035088 prot_I2GWF6 [cytoplasm] + 0.00035088 prot_I2H7M2 [cytoplasm] => H+ [vacuolar membrane] + ADP [vacuolar membrane] + 1-phosphatidyl-1D-myo-inositol 3-phosphate (1-16:1, 2-18:1) [vacuolar membrane]
   Genes: I2GWF6_TETBL and I2H7M2_TETBL

176. PI 3-P 5-kinase (1-16:1, 2-18:1), vacuolar membrane, EC 2.7.1.150
   ATP + 1-phosphatidyl-1D-myo-inositol 3-phosphate (1-16:1, 2-18:1) => H+ + ADP + 1-phosphatidyl-1D-myo-inositol 3,5-bisphosphate (1-16:1, 2-18:1)  (vacuolar membrane)
   Genes: I2GXE2_TETBL

177. phosphatidylinositol 3-kinase (1-18:0, 2-18:1), vacuolar membrane (No1)
   ATP [vacuolar membrane] + 1-phosphatidyl-1D-myo-inositol (1-18:0, 2-18:1) [vacuolar membrane] + 0.00035088 prot_I2GWF6 [cytoplasm] + 0.00035088 prot_I2H7M2 [cytoplasm] => H+ [vacuolar membrane] + ADP [vacuolar membrane] + 1-phosphatidyl-1D-myo-inositol 3-phosphate (1-18:0, 2-18:1) [vacuolar membrane]
   Genes: I2GWF6_TETBL and I2H7M2_TETBL

178. PI 3-P 5-kinase (1-18:0, 2-18:1), vacuolar membrane, EC 2.7.1.150
   ATP + 1-phosphatidyl-1D-myo-inositol 3-phosphate (1-18:0, 2-18:1) => H+ + ADP + 1-phosphatidyl-1D-myo-inositol 3,5-bisphosphate (1-18:0, 2-18:1)  (vacuolar membrane)
   Genes: I2GXE2_TETBL

179. phosphatidylinositol 3-kinase (1-18:1, 2-18:1), vacuolar membrane (No1)
   ATP [vacuolar membrane] + 1-phosphatidyl-1D-myo-inositol (1-18:1, 2-18:1) [vacuolar membrane] + 0.00035088 prot_I2GWF6 [cytoplasm] + 0.00035088 prot_I2H7M2 [cytoplasm] => H+ [vacuolar membrane] + ADP [vacuolar membrane] + 1-phosphatidyl-1D-myo-inositol 3-phosphate (1-18:1, 2-18:1) [vacuolar membrane]
   Genes: I2GWF6_TETBL and I2H7M2_TETBL

180. PI 3-P 5-kinase (1-18:1, 2-18:1), vacuolar membrane, EC 2.7.1.150
   ATP + 1-phosphatidyl-1D-myo-inositol 3-phosphate (1-18:1, 2-18:1) => H+ + ADP + 1-phosphatidyl-1D-myo-inositol 3,5-bisphosphate (1-18:1, 2-18:1)  (vacuolar membrane)
   Genes: I2GXE2_TETBL

181. PI 4,5-P2 phospholipase C (1-16:0, 2-16:1), cytoplasm (No1)
   H2O + 1-phosphatidyl-1D-myo-inositol 4,5-bisphosphate (1-16:0, 2-16:1) + 3.2023e-07 prot_I2GWJ1 => H+ + diglyceride (1-16:0, 2-16:1) + 1D-myo-inositol 1,4,5-trisphosphate  (cytoplasm)
   Genes: I2GWJ1_TETBL

182. PI 4,5-P2 phospholipase C (1-16:1, 2-16:1), cytoplasm (No1)
   H2O + 1-phosphatidyl-1D-myo-inositol 4,5-bisphosphate (1-16:1, 2-16:1) + 3.2023e-07 prot_I2GWJ1 => H+ + 1D-myo-inositol 1,4,5-trisphosphate + diglyceride (1-16:1, 2-16:1)  (cytoplasm)
   Genes: I2GWJ1_TETBL

183. PI 4,5-P2 phospholipase C (1-18:0, 2-16:1), cytoplasm (No1)
   H2O + 1-phosphatidyl-1D-myo-inositol 4,5-bisphosphate (1-18:0, 2-16:1) + 3.2023e-07 prot_I2GWJ1 => H+ + 1D-myo-inositol 1,4,5-trisphosphate + diglyceride (1-18:0, 2-16:1)  (cytoplasm)
   Genes: I2GWJ1_TETBL

184. PI 4,5-P2 phospholipase C (1-18:1, 2-16:1), cytoplasm (No1)
   H2O + 1-phosphatidyl-1D-myo-inositol 4,5-bisphosphate (1-18:1, 2-16:1) + 3.2023e-07 prot_I2GWJ1 => H+ + 1D-myo-inositol 1,4,5-trisphosphate + diglyceride (1-18:1, 2-16:1)  (cytoplasm)
   Genes: I2GWJ1_TETBL

185. PI 4,5-P2 phospholipase C (1-16:0, 2-18:1), cytoplasm (No1)
   H2O + 1-phosphatidyl-1D-myo-inositol 4,5-bisphosphate (1-16:0, 2-18:1) + 3.2023e-07 prot_I2GWJ1 => H+ + 1D-myo-inositol 1,4,5-trisphosphate + diglyceride (1-16:0, 2-18:1)  (cytoplasm)
   Genes: I2GWJ1_TETBL

186. PI 4,5-P2 phospholipase C (1-16:1, 2-18:1), cytoplasm (No1)
   H2O + 1-phosphatidyl-1D-myo-inositol 4,5-bisphosphate (1-16:1, 2-18:1) + 3.2023e-07 prot_I2GWJ1 => H+ + 1D-myo-inositol 1,4,5-trisphosphate + diglyceride (1-16:1, 2-18:1)  (cytoplasm)
   Genes: I2GWJ1_TETBL

187. PI 4,5-P2 phospholipase C (1-18:0, 2-18:1), cytoplasm (No1)
   H2O + 1-phosphatidyl-1D-myo-inositol 4,5-bisphosphate (1-18:0, 2-18:1) + 3.2023e-07 prot_I2GWJ1 => H+ + 1D-myo-inositol 1,4,5-trisphosphate + diglyceride (1-18:0, 2-18:1)  (cytoplasm)
   Genes: I2GWJ1_TETBL

188. PI 4,5-P2 phospholipase C (1-18:1, 2-18:1), cytoplasm (No1)
   H2O + 1-phosphatidyl-1D-myo-inositol 4,5-bisphosphate (1-18:1, 2-18:1) + 3.2023e-07 prot_I2GWJ1 => H+ + 1D-myo-inositol 1,4,5-trisphosphate + diglyceride (1-18:1, 2-18:1)  (cytoplasm)
   Genes: I2GWJ1_TETBL

189. CDP-diacylglycerol synthase (1-16:0, 2-16:1), ER membrane (No1)
   H+ [endoplasmic reticulum membrane] + phosphatidate (1-16:0, 2-16:1) [endoplasmic reticulum membrane] + CTP [endoplasmic reticulum membrane] + 3.1141e-05 prot_I2H774 [cytoplasm] => diphosphate [endoplasmic reticulum membrane] + CDP-diacylglycerol (1-16:0, 2-16:1) [endoplasmic reticulum membrane]
   Genes: I2H774_TETBL

190. PI synthase (1-16:0, 2-16:1), ER membrane (No1)
   CDP-diacylglycerol (1-16:0, 2-16:1) [endoplasmic reticulum membrane] + myo-inositol [endoplasmic reticulum membrane] + 0.00061275 prot_I2H5Q6 [cytoplasm] => H+ [endoplasmic reticulum membrane] + CMP [endoplasmic reticulum membrane] + 1-phosphatidyl-1D-myo-inositol (1-16:0, 2-16:1) [endoplasmic reticulum membrane]
   Genes: I2H5Q6_TETBL

191. CDP-diacylglycerol synthase (1-16:0, 2-16:1), ER membrane (reversible) (No1)
   diphosphate [endoplasmic reticulum membrane] + CDP-diacylglycerol (1-16:0, 2-16:1) [endoplasmic reticulum membrane] + 3.1141e-05 prot_I2H774 [cytoplasm] => H+ [endoplasmic reticulum membrane] + phosphatidate (1-16:0, 2-16:1) [endoplasmic reticulum membrane] + CTP [endoplasmic reticulum membrane]
   Genes: I2H774_TETBL

192. CDP-diacylglycerol synthase (1-16:1, 2-16:1), ER membrane (No1)
   H+ [endoplasmic reticulum membrane] + phosphatidate (1-16:1, 2-16:1) [endoplasmic reticulum membrane] + CTP [endoplasmic reticulum membrane] + 3.1141e-05 prot_I2H774 [cytoplasm] => diphosphate [endoplasmic reticulum membrane] + CDP-diacylglycerol (1-16:1, 2-16:1) [endoplasmic reticulum membrane]
   Genes: I2H774_TETBL

193. PI synthase (1-16:1, 2-16:1), ER membrane (No1)
   CDP-diacylglycerol (1-16:1, 2-16:1) [endoplasmic reticulum membrane] + myo-inositol [endoplasmic reticulum membrane] + 0.00061275 prot_I2H5Q6 [cytoplasm] => H+ [endoplasmic reticulum membrane] + CMP [endoplasmic reticulum membrane] + 1-phosphatidyl-1D-myo-inositol (1-16:1, 2-16:1) [endoplasmic reticulum membrane]
   Genes: I2H5Q6_TETBL

194. CDP-diacylglycerol synthase (1-16:1, 2-16:1), ER membrane (reversible) (No1)
   diphosphate [endoplasmic reticulum membrane] + CDP-diacylglycerol (1-16:1, 2-16:1) [endoplasmic reticulum membrane] + 3.1141e-05 prot_I2H774 [cytoplasm] => H+ [endoplasmic reticulum membrane] + phosphatidate (1-16:1, 2-16:1) [endoplasmic reticulum membrane] + CTP [endoplasmic reticulum membrane]
   Genes: I2H774_TETBL

195. CDP-diacylglycerol synthase (1-18:0, 2-16:1), ER membrane (No1)
   H+ [endoplasmic reticulum membrane] + phosphatidate (1-18:0, 2-16:1) [endoplasmic reticulum membrane] + CTP [endoplasmic reticulum membrane] + 3.1141e-05 prot_I2H774 [cytoplasm] => diphosphate [endoplasmic reticulum membrane] + CDP-diacylglycerol (1-18:0, 2-16:1) [endoplasmic reticulum membrane]
   Genes: I2H774_TETBL

196. PI synthase (1-18:0, 2-16:1), ER membrane (No1)
   CDP-diacylglycerol (1-18:0, 2-16:1) [endoplasmic reticulum membrane] + myo-inositol [endoplasmic reticulum membrane] + 0.00061275 prot_I2H5Q6 [cytoplasm] => H+ [endoplasmic reticulum membrane] + CMP [endoplasmic reticulum membrane] + 1-phosphatidyl-1D-myo-inositol (1-18:0, 2-16:1) [endoplasmic reticulum membrane]
   Genes: I2H5Q6_TETBL

197. CDP-diacylglycerol synthase (1-18:0, 2-16:1), ER membrane (reversible) (No1)
   diphosphate [endoplasmic reticulum membrane] + CDP-diacylglycerol (1-18:0, 2-16:1) [endoplasmic reticulum membrane] + 3.1141e-05 prot_I2H774 [cytoplasm] => H+ [endoplasmic reticulum membrane] + phosphatidate (1-18:0, 2-16:1) [endoplasmic reticulum membrane] + CTP [endoplasmic reticulum membrane]
   Genes: I2H774_TETBL

198. CDP-diacylglycerol synthase (1-18:1, 2-16:1), ER membrane (No1)
   H+ [endoplasmic reticulum membrane] + phosphatidate (1-18:1, 2-16:1) [endoplasmic reticulum membrane] + CTP [endoplasmic reticulum membrane] + 3.1141e-05 prot_I2H774 [cytoplasm] => diphosphate [endoplasmic reticulum membrane] + CDP-diacylglycerol (1-18:1, 2-16:1) [endoplasmic reticulum membrane]
   Genes: I2H774_TETBL

199. PI synthase (1-18:1, 2-16:1), ER membrane (No1)
   CDP-diacylglycerol (1-18:1, 2-16:1) [endoplasmic reticulum membrane] + myo-inositol [endoplasmic reticulum membrane] + 0.00061275 prot_I2H5Q6 [cytoplasm] => H+ [endoplasmic reticulum membrane] + CMP [endoplasmic reticulum membrane] + 1-phosphatidyl-1D-myo-inositol (1-18:1, 2-16:1) [endoplasmic reticulum membrane]
   Genes: I2H5Q6_TETBL

200. CDP-diacylglycerol synthase (1-18:1, 2-16:1), ER membrane (reversible) (No1)
   diphosphate [endoplasmic reticulum membrane] + CDP-diacylglycerol (1-18:1, 2-16:1) [endoplasmic reticulum membrane] + 3.1141e-05 prot_I2H774 [cytoplasm] => H+ [endoplasmic reticulum membrane] + phosphatidate (1-18:1, 2-16:1) [endoplasmic reticulum membrane] + CTP [endoplasmic reticulum membrane]
   Genes: I2H774_TETBL

201. CDP-diacylglycerol synthase (1-16:0, 2-18:1), ER membrane (No1)
   H+ [endoplasmic reticulum membrane] + phosphatidate (1-16:0, 2-18:1) [endoplasmic reticulum membrane] + CTP [endoplasmic reticulum membrane] + 3.1141e-05 prot_I2H774 [cytoplasm] => diphosphate [endoplasmic reticulum membrane] + CDP-diacylglycerol (1-16:0, 2-18:1) [endoplasmic reticulum membrane]
   Genes: I2H774_TETBL

202. PI synthase (1-16:0, 2-18:1), ER membrane (No1)
   CDP-diacylglycerol (1-16:0, 2-18:1) [endoplasmic reticulum membrane] + myo-inositol [endoplasmic reticulum membrane] + 0.00061275 prot_I2H5Q6 [cytoplasm] => H+ [endoplasmic reticulum membrane] + CMP [endoplasmic reticulum membrane] + 1-phosphatidyl-1D-myo-inositol (1-16:0, 2-18:1) [endoplasmic reticulum membrane]
   Genes: I2H5Q6_TETBL

203. CDP-diacylglycerol synthase (1-16:0, 2-18:1), ER membrane (reversible) (No1)
   diphosphate [endoplasmic reticulum membrane] + CDP-diacylglycerol (1-16:0, 2-18:1) [endoplasmic reticulum membrane] + 3.1141e-05 prot_I2H774 [cytoplasm] => H+ [endoplasmic reticulum membrane] + phosphatidate (1-16:0, 2-18:1) [endoplasmic reticulum membrane] + CTP [endoplasmic reticulum membrane]
   Genes: I2H774_TETBL

204. CDP-diacylglycerol synthase (1-16:1, 2-18:1), ER membrane (No1)
   H+ [endoplasmic reticulum membrane] + phosphatidate (1-16:1, 2-18:1) [endoplasmic reticulum membrane] + CTP [endoplasmic reticulum membrane] + 3.1141e-05 prot_I2H774 [cytoplasm] => diphosphate [endoplasmic reticulum membrane] + CDP-diacylglycerol (1-16:1, 2-18:1) [endoplasmic reticulum membrane]
   Genes: I2H774_TETBL

205. PI synthase (1-16:1, 2-18:1), ER membrane (No1)
   CDP-diacylglycerol (1-16:1, 2-18:1) [endoplasmic reticulum membrane] + myo-inositol [endoplasmic reticulum membrane] + 0.00061275 prot_I2H5Q6 [cytoplasm] => H+ [endoplasmic reticulum membrane] + CMP [endoplasmic reticulum membrane] + 1-phosphatidyl-1D-myo-inositol (1-16:1, 2-18:1) [endoplasmic reticulum membrane]
   Genes: I2H5Q6_TETBL

206. CDP-diacylglycerol synthase (1-16:1, 2-18:1), ER membrane (reversible) (No1)
   diphosphate [endoplasmic reticulum membrane] + CDP-diacylglycerol (1-16:1, 2-18:1) [endoplasmic reticulum membrane] + 3.1141e-05 prot_I2H774 [cytoplasm] => H+ [endoplasmic reticulum membrane] + phosphatidate (1-16:1, 2-18:1) [endoplasmic reticulum membrane] + CTP [endoplasmic reticulum membrane]
   Genes: I2H774_TETBL

207. CDP-diacylglycerol synthase (1-18:0, 2-18:1), ER membrane (No1)
   H+ [endoplasmic reticulum membrane] + phosphatidate (1-18:0, 2-18:1) [endoplasmic reticulum membrane] + CTP [endoplasmic reticulum membrane] + 3.1141e-05 prot_I2H774 [cytoplasm] => diphosphate [endoplasmic reticulum membrane] + CDP-diacylglycerol (1-18:0, 2-18:1) [endoplasmic reticulum membrane]
   Genes: I2H774_TETBL

208. PI synthase (1-18:0, 2-18:1), ER membrane (No1)
   CDP-diacylglycerol (1-18:0, 2-18:1) [endoplasmic reticulum membrane] + myo-inositol [endoplasmic reticulum membrane] + 0.00061275 prot_I2H5Q6 [cytoplasm] => H+ [endoplasmic reticulum membrane] + CMP [endoplasmic reticulum membrane] + 1-phosphatidyl-1D-myo-inositol (1-18:0, 2-18:1) [endoplasmic reticulum membrane]
   Genes: I2H5Q6_TETBL

209. CDP-diacylglycerol synthase (1-18:0, 2-18:1), ER membrane (reversible) (No1)
   diphosphate [endoplasmic reticulum membrane] + CDP-diacylglycerol (1-18:0, 2-18:1) [endoplasmic reticulum membrane] + 3.1141e-05 prot_I2H774 [cytoplasm] => H+ [endoplasmic reticulum membrane] + phosphatidate (1-18:0, 2-18:1) [endoplasmic reticulum membrane] + CTP [endoplasmic reticulum membrane]
   Genes: I2H774_TETBL

210. CDP-diacylglycerol synthase (1-18:1, 2-18:1), ER membrane (No1)
   H+ [endoplasmic reticulum membrane] + phosphatidate (1-18:1, 2-18:1) [endoplasmic reticulum membrane] + CTP [endoplasmic reticulum membrane] + 3.1141e-05 prot_I2H774 [cytoplasm] => diphosphate [endoplasmic reticulum membrane] + CDP-diacylglycerol (1-18:1, 2-18:1) [endoplasmic reticulum membrane]
   Genes: I2H774_TETBL

211. PI synthase (1-18:1, 2-18:1), ER membrane (No1)
   CDP-diacylglycerol (1-18:1, 2-18:1) [endoplasmic reticulum membrane] + myo-inositol [endoplasmic reticulum membrane] + 0.00061275 prot_I2H5Q6 [cytoplasm] => H+ [endoplasmic reticulum membrane] + CMP [endoplasmic reticulum membrane] + 1-phosphatidyl-1D-myo-inositol (1-18:1, 2-18:1) [endoplasmic reticulum membrane]
   Genes: I2H5Q6_TETBL

212. CDP-diacylglycerol synthase (1-18:1, 2-18:1), ER membrane (reversible) (No1)
   diphosphate [endoplasmic reticulum membrane] + CDP-diacylglycerol (1-18:1, 2-18:1) [endoplasmic reticulum membrane] + 3.1141e-05 prot_I2H774 [cytoplasm] => H+ [endoplasmic reticulum membrane] + phosphatidate (1-18:1, 2-18:1) [endoplasmic reticulum membrane] + CTP [endoplasmic reticulum membrane]
   Genes: I2H774_TETBL

213. CDP-diacylglycerol synthase (1-16:0, 2-16:1), mitochondrial membrane (No1)
   phosphatidate (1-16:0, 2-16:1) [mitochondrial membrane] + CTP [mitochondrial membrane] + H+ [mitochondrial membrane] + 3.1141e-05 prot_I2H774 [cytoplasm] => diphosphate [mitochondrial membrane] + CDP-diacylglycerol (1-16:0, 2-16:1) [mitochondrial membrane]
   Genes: I2H774_TETBL

214. CDP-diacylglycerol synthase (1-16:0, 2-16:1), mitochondrial membrane (reversible) (No1)
   diphosphate [mitochondrial membrane] + CDP-diacylglycerol (1-16:0, 2-16:1) [mitochondrial membrane] + 3.1141e-05 prot_I2H774 [cytoplasm] => phosphatidate (1-16:0, 2-16:1) [mitochondrial membrane] + CTP [mitochondrial membrane] + H+ [mitochondrial membrane]
   Genes: I2H774_TETBL

215. CDP-diacylglycerol synthase (1-16:1, 2-16:1), mitochondrial membrane (No1)
   CTP [mitochondrial membrane] + H+ [mitochondrial membrane] + phosphatidate (1-16:1, 2-16:1) [mitochondrial membrane] + 3.1141e-05 prot_I2H774 [cytoplasm] => diphosphate [mitochondrial membrane] + CDP-diacylglycerol (1-16:1, 2-16:1) [mitochondrial membrane]
   Genes: I2H774_TETBL

216. CDP-diacylglycerol synthase (1-16:1, 2-16:1), mitochondrial membrane (reversible) (No1)
   diphosphate [mitochondrial membrane] + CDP-diacylglycerol (1-16:1, 2-16:1) [mitochondrial membrane] + 3.1141e-05 prot_I2H774 [cytoplasm] => CTP [mitochondrial membrane] + H+ [mitochondrial membrane] + phosphatidate (1-16:1, 2-16:1) [mitochondrial membrane]
   Genes: I2H774_TETBL

217. CDP-diacylglycerol synthase (1-18:0, 2-16:1), mitochondrial membrane (No1)
   CTP [mitochondrial membrane] + H+ [mitochondrial membrane] + phosphatidate (1-18:0, 2-16:1) [mitochondrial membrane] + 3.1141e-05 prot_I2H774 [cytoplasm] => diphosphate [mitochondrial membrane] + CDP-diacylglycerol (1-18:0, 2-16:1) [mitochondrial membrane]
   Genes: I2H774_TETBL

218. CDP-diacylglycerol synthase (1-18:0, 2-16:1), mitochondrial membrane (reversible) (No1)
   diphosphate [mitochondrial membrane] + CDP-diacylglycerol (1-18:0, 2-16:1) [mitochondrial membrane] + 3.1141e-05 prot_I2H774 [cytoplasm] => CTP [mitochondrial membrane] + H+ [mitochondrial membrane] + phosphatidate (1-18:0, 2-16:1) [mitochondrial membrane]
   Genes: I2H774_TETBL

219. CDP-diacylglycerol synthase (1-18:1, 2-16:1), mitochondrial membrane (No1)
   CTP [mitochondrial membrane] + H+ [mitochondrial membrane] + phosphatidate (1-18:1, 2-16:1) [mitochondrial membrane] + 3.1141e-05 prot_I2H774 [cytoplasm] => diphosphate [mitochondrial membrane] + CDP-diacylglycerol (1-18:1, 2-16:1) [mitochondrial membrane]
   Genes: I2H774_TETBL

220. CDP-diacylglycerol synthase (1-18:1, 2-16:1), mitochondrial membrane (reversible) (No1)
   diphosphate [mitochondrial membrane] + CDP-diacylglycerol (1-18:1, 2-16:1) [mitochondrial membrane] + 3.1141e-05 prot_I2H774 [cytoplasm] => CTP [mitochondrial membrane] + H+ [mitochondrial membrane] + phosphatidate (1-18:1, 2-16:1) [mitochondrial membrane]
   Genes: I2H774_TETBL

221. CDP-diacylglycerol synthase (1-16:0, 2-18:1), mitochondrial membrane (No1)
   CTP [mitochondrial membrane] + H+ [mitochondrial membrane] + phosphatidate (1-16:0, 2-18:1) [mitochondrial membrane] + 3.1141e-05 prot_I2H774 [cytoplasm] => diphosphate [mitochondrial membrane] + CDP-diacylglycerol (1-16:0, 2-18:1) [mitochondrial membrane]
   Genes: I2H774_TETBL

222. CDP-diacylglycerol synthase (1-16:0, 2-18:1), mitochondrial membrane (reversible) (No1)
   diphosphate [mitochondrial membrane] + CDP-diacylglycerol (1-16:0, 2-18:1) [mitochondrial membrane] + 3.1141e-05 prot_I2H774 [cytoplasm] => CTP [mitochondrial membrane] + H+ [mitochondrial membrane] + phosphatidate (1-16:0, 2-18:1) [mitochondrial membrane]
   Genes: I2H774_TETBL

223. CDP-diacylglycerol synthase (1-16:1, 2-18:1), mitochondrial membrane (No1)
   CTP [mitochondrial membrane] + H+ [mitochondrial membrane] + phosphatidate (1-16:1, 2-18:1) [mitochondrial membrane] + 3.1141e-05 prot_I2H774 [cytoplasm] => diphosphate [mitochondrial membrane] + CDP-diacylglycerol (1-16:1, 2-18:1) [mitochondrial membrane]
   Genes: I2H774_TETBL

224. CDP-diacylglycerol synthase (1-16:1, 2-18:1), mitochondrial membrane (reversible) (No1)
   diphosphate [mitochondrial membrane] + CDP-diacylglycerol (1-16:1, 2-18:1) [mitochondrial membrane] + 3.1141e-05 prot_I2H774 [cytoplasm] => CTP [mitochondrial membrane] + H+ [mitochondrial membrane] + phosphatidate (1-16:1, 2-18:1) [mitochondrial membrane]
   Genes: I2H774_TETBL

Subsystem: Phosphatidylinositol signaling system